Cell wall organisation > hemicellulose > xyloglucan > modification and degradation > xyloglucan O-acetyltransferase (AXY9)
Trifolium pratense, MapMan bin assignment (PLAZA 5.0)

Identifier: 21.2.1.2.1
Parent bin: Cell wall organisation > hemicellulose > xyloglucan > modification and degradation

Genes assigned to this bin (1):
- TPR.G5353
